Pathway: Alanine, aspartate and glutamate metabolism - Caldisericum exile
KEGG pathway cex00250
Organism: Caldisericum exile (Prokaryotes > Bacteria > Caldisericota > Caldisericum)
The steps and any description are KEGG's general ones. This genome's genes are matched to them by orthology.
Class: Metabolism > Amino acid metabolism

Reactions:
* 4-Aminobutanoate <=> Succinate semialdehyde. 4-Aminobutanoate + 2-Oxoglutarate <=> Succinate semialdehyde + L-Glutamate (R01648, EC 2.6.1.19). Catalysed by 4-aminobutyrate aminotransferase / (S)-3-amino-2-methylpropionate transaminase / 5-aminovalerate transaminase: gabT (CSE_05910).
* L-Glutamate <=> Ammonia + 2-Oxoglutarate. L-Glutamate + NADP+ + H2O <=> 2-Oxoglutarate + Ammonia + NADPH + H+ (R00248, EC 1.4.1.13, 1.4.1.4). Catalysed by glutamate dehydrogenase (NADP+): CSE_14630; glutamate synthase (NADPH) small chain: CSE_04160, sudA (CSE_09580).
* L-Glutamine + 2-Oxoglutarate => L-Glutamate. 2 L-Glutamate + NADP+ <=> L-Glutamine + 2-Oxoglutarate + NADPH + H+ (R00114, EC 1.4.1.13). Catalysed by glutamate synthase (NADPH) small chain: CSE_04160, sudA.
* L-Glutamate => L-Glutamine. ATP + L-Glutamate + Ammonia <=> ADP + Orthophosphate + L-Glutamine (R00253, EC 6.3.1.2). Catalysed by glutamine synthetase: glnA (CSE_06340).
* L-Glutamine => D-Glucosamine 6-phosphate. L-Glutamine + D-Fructose 6-phosphate <=> L-Glutamate + D-Glucosamine 6-phosphate (R00768, EC 2.6.1.16). Catalysed by glutamine---fructose-6-phosphate transaminase (isomerizing): CSE_03040, glmS (CSE_05780).
* L-Alanine => Pyruvate. L-Alanine + Glyoxylate <=> Pyruvate + Glycine (R00369, EC 2.6.1.44). Catalysed by alanine-glyoxylate transaminase / serine-glyoxylate transaminase / serine-pyruvate transaminase: CSE_12940.
* L-Asparagine => L-Aspartate. L-Asparagine + H2O <=> L-Aspartate + Ammonia (R00485, EC 3.5.1.1). Catalysed by L-asparaginase / beta-aspartyl-peptidase: CSE_05930.
* L-Aspartate => N-(L-Arginino)succinate. ATP + L-Citrulline + L-Aspartate <=> AMP + Diphosphate + N-(L-Arginino)succinate (R01954, EC 6.3.4.5). Catalysed by argininosuccinate synthase: argG (CSE_02780).
* N-(L-Arginino)succinate => Fumarate. N-(L-Arginino)succinate <=> Fumarate + L-Arginine (R01086, EC 4.3.2.1). Catalysed by argininosuccinate lyase: argH (CSE_02790).
